[NiFe] hydrogenase maturation in Oleomonas cavernae

Class: Protein modification. Proteins placed by automatic annotation (unreviewed entries).

Member. Genes: hypF (D3874_04640, A0A418W8R0)
  C-terminal L-cysteinyl-[HypE protein] + carbamoyl phosphate + ATP + H2O = C-terminal S-carboxamide-L-cysteinyl-[HypE protein] + AMP + phosphate + diphosphate + H(+) [RHEA:55636]
